Calvin cycle in Elaeis guineensis

Class: Carbohydrate biosynthesis. Proteins placed by automatic annotation (unreviewed entries).

Member: phosphoribulokinase (EC 2.7.1.19). Genes: LOC105043976 (A0A6I9R5J1), LOC105053805 (A0A6I9RW65), LOC105061178 (A0A6I9SGP9)
  D-ribulose 5-phosphate + ATP = D-ribulose 1,5-bisphosphate + ADP + H(+) [RHEA:19365]
